Organism: Tarenaya hassleriana
Source: MapMan bin assignment (PLAZA 5.0)

Genes assigned to this bin (1):
- THA.LOC104804380

MapMan bin: Amino acid metabolism > biosynthesis > aspartate family > aspartate-derived amino acids > lysine > hydroxy-tetrahydrodihydrodipicolinate reductase
Identifier: 4.1.2.2.3.2
Parent bin: Amino acid metabolism > biosynthesis > aspartate family > aspartate-derived amino acids > lysine
